Organism: Streptomyces aidingensis. Proteins placed by automatic annotation (unreviewed entries).

Other members. Genes: SAMN05421773_12362 (A0A1I1UFP8)

Pathway: L-alanine degradation via dehydrogenase pathway (amino-acid degradation) in Streptomyces aidingensis.
